# PH01000415G0010 targets

Organism: Phyllostachys heterocycla
Source: PlantRegMap
Method: promoter scan with the factor's binding motif, no further support

Genes with the motif in their promoter (502):
PH01000000G6090, PH01000002G0640, PH01000004G2090, PH01000005G0400, PH01000005G1260, PH01000009G1900, PH01000010G0990, PH01000014G0470, PH01000014G0540, PH01000014G1170, PH01000019G0580, PH01000020G0120, PH01000021G0800, PH01000021G1320, PH01000022G1910, PH01000026G1630, PH01000026G1700, PH01000027G0400, PH01000028G2500, PH01000028G2600, PH01000029G1680, PH01000034G1030, PH01000034G1340, PH01000035G0640, PH01000041G0980,
PH01000041G1650, PH01000042G1230, PH01000044G0090, PH01000044G1190, PH01000045G1570, PH01000046G0010, PH01000049G1170, PH01000050G0570, PH01000051G1620, PH01000051G1920, PH01000056G0270, PH01000057G1310, PH01000057G1550, PH01000058G1380, PH01000059G2060, PH01000061G0920, PH01000069G1880, PH01000070G1130, PH01000071G1510, PH01000076G0660, PH01000077G0250, PH01000077G0340, PH01000078G0190, PH01000078G0530, PH01000078G0700,
PH01000078G1720, PH01000079G1620, PH01000080G0600, PH01000080G0770, PH01000082G0580, PH01000083G1460, PH01000084G0990, PH01000086G0290, PH01000087G0220, PH01000087G1820, PH01000091G1300, PH01000094G0910, PH01000095G0830, PH01000096G0390, PH01000096G1810, PH01000106G0670, PH01000107G1720, PH01000111G1510, PH01000112G1060, PH01000113G0380, PH01000115G0860, PH01000115G1320, PH01000116G0070, PH01000117G0090, PH01000123G0910,
PH01000124G1200, PH01000125G0440, PH01000132G0180, PH01000133G0320, PH01000140G0500, PH01000145G1080, PH01000146G0460, PH01000146G0900, PH01000154G1370, PH01000155G0900, PH01000157G0650, PH01000158G0550, PH01000164G1140, PH01000173G0230, PH01000173G1060, PH01000176G0430, PH01000178G0110, PH01000178G1160, PH01000179G0300, PH01000185G1010, PH01000195G0910, PH01000195G0960, PH01000198G0670, PH01000203G0670, PH01000204G1220,
PH01000206G0390, PH01000212G1050, PH01000214G0940, PH01000216G0150, PH01000216G1300, PH01000229G1200, PH01000233G0290, PH01000237G1250, PH01000240G1100, PH01000241G0710, PH01000243G1050, PH01000246G0230, PH01000256G0660, PH01000260G0240, PH01000261G1160, PH01000263G0980, PH01000264G0610, PH01000266G0010, PH01000266G0160, PH01000268G0540, PH01000270G0670, PH01000276G1310, PH01000278G0200, PH01000278G0220, PH01000278G0240,
PH01000286G0630, PH01000291G0150, PH01000296G0570, PH01000298G1040, PH01000301G0100, PH01000301G0990, PH01000309G0610, PH01000314G0710, PH01000315G0350, PH01000316G0340, PH01000319G0230, PH01000320G0640, PH01000320G0990, PH01000321G0370, PH01000322G0410, PH01000322G0740, PH01000323G0500, PH01000327G0020, PH01000330G0530, PH01000333G0330, PH01000337G0560, PH01000342G0580, PH01000345G0840, PH01000346G0160, PH01000348G0270,
PH01000355G0940, PH01000355G0970, PH01000359G0530, PH01000360G1020, PH01000363G0960, PH01000365G0420, PH01000366G0250, PH01000368G0150, PH01000371G0540, PH01000380G0220, PH01000385G0180, PH01000386G1020, PH01000387G0600, PH01000388G0640, PH01000390G0810, PH01000392G0500, PH01000393G0840, PH01000394G0340, PH01000401G0860, PH01000409G0780, PH01000425G0550, PH01000430G0330, PH01000440G0850, PH01000455G0890, PH01000457G0550,
PH01000457G0790, PH01000464G0390, PH01000468G0130, PH01000469G0510, PH01000481G0910, PH01000487G0740, PH01000490G0360, PH01000492G0110, PH01000502G0600, PH01000510G0710, PH01000511G0620, PH01000514G0160, PH01000514G0760, PH01000514G0770, PH01000523G0560, PH01000524G0300, PH01000533G0520, PH01000535G0420, PH01000548G0610, PH01000551G0810, PH01000555G0160, PH01000562G0750, PH01000573G0160, PH01000582G0710, PH01000583G0440,
PH01000583G0630, PH01000584G0130, PH01000584G0340, PH01000585G0370, PH01000585G0470, PH01000600G0200, PH01000604G0630, PH01000605G0310, PH01000605G0360, PH01000612G0220, PH01000612G0270, PH01000614G0640, PH01000622G0660, PH01000628G0560, PH01000630G0450, PH01000632G0190, PH01000634G0630, PH01000642G0140, PH01000642G0890, PH01000645G0040, PH01000650G0450, PH01000656G0560, PH01000657G0610, PH01000661G0840, PH01000664G0320,
PH01000668G0390, PH01000685G0710, PH01000689G0700, PH01000691G0610, PH01000697G0530, PH01000700G0120, PH01000705G0540, PH01000706G0500, PH01000708G0760, PH01000716G0300, PH01000718G0720, PH01000722G0340, PH01000735G0550, PH01000749G0800, PH01000749G0810, PH01000754G0620, PH01000762G0770, PH01000779G0290, PH01000780G0520, PH01000786G0640, PH01000796G0560, PH01000798G0670, PH01000810G0860, PH01000812G0450, PH01000820G0440,
PH01000822G0090, PH01000826G0550, PH01000828G0220, PH01000853G0120, PH01000856G0080, PH01000856G0120, PH01000877G0120, PH01000880G0120, PH01000881G0070, PH01000883G0620, PH01000889G0190, PH01000894G0670, PH01000901G0140, PH01000905G0290, PH01000907G0170, PH01000909G0340, PH01000910G0450, PH01000944G0090, PH01000945G0120, PH01000955G0570, PH01000958G0330, PH01000963G0230, PH01000970G0090, PH01000971G0240, PH01000980G0540,
PH01000986G0070, PH01000990G0440, PH01001003G0530, PH01001004G0380, PH01001006G0170, PH01001009G0710, PH01001021G0480, PH01001026G0550, PH01001032G0130, PH01001044G0430, PH01001046G0310, PH01001075G0100, PH01001077G0020, PH01001080G0030, PH01001094G0540, PH01001102G0580, PH01001119G0210, PH01001129G0100, PH01001143G0020, PH01001161G0520, PH01001164G0160, PH01001167G0570, PH01001170G0240, PH01001177G0570, PH01001178G0310,
PH01001208G0070, PH01001215G0340, PH01001219G0420, PH01001222G0140, PH01001226G0080, PH01001233G0120, PH01001239G0620, PH01001246G0310, PH01001248G0010, PH01001248G0350, PH01001274G0330, PH01001274G0460, PH01001277G0190, PH01001281G0320, PH01001298G0400, PH01001313G0320, PH01001328G0350, PH01001343G0440, PH01001353G0120, PH01001405G0460, PH01001425G0400, PH01001431G0130, PH01001439G0160, PH01001446G0050, PH01001461G0400,
PH01001472G0070, PH01001484G0280, PH01001492G0150, PH01001499G0050, PH01001506G0150, PH01001513G0040, PH01001513G0480, PH01001523G0110, PH01001535G0090, PH01001539G0160, PH01001544G0320, PH01001559G0380, PH01001571G0050, PH01001587G0080, PH01001590G0270, PH01001621G0250, PH01001633G0060, PH01001641G0050, PH01001642G0270, PH01001642G0300, PH01001681G0350, PH01001684G0040, PH01001710G0260, PH01001766G0030, PH01001771G0310,
PH01001782G0040, PH01001791G0400, PH01001807G0490, PH01001808G0340, PH01001821G0090, PH01001827G0280, PH01001865G0090, PH01001872G0070, PH01001882G0280, PH01001887G0050, PH01001911G0280, PH01001934G0370, PH01001957G0320, PH01001968G0050, PH01001978G0220, PH01001985G0260, PH01002007G0280, PH01002011G0330, PH01002026G0290, PH01002028G0020, PH01002035G0220, PH01002036G0280, PH01002057G0070, PH01002064G0120, PH01002066G0080,
PH01002073G0270, PH01002088G0090, PH01002095G0240, PH01002139G0090, PH01002172G0070, PH01002189G0040, PH01002204G0220, PH01002240G0150, PH01002268G0030, PH01002270G0080, PH01002270G0090, PH01002285G0270, PH01002305G0300, PH01002340G0130, PH01002371G0300, PH01002426G0230, PH01002427G0020, PH01002432G0280, PH01002460G0040, PH01002479G0170, PH01002518G0170, PH01002518G0280, PH01002527G0180, PH01002550G0250, PH01002560G0030,
PH01002585G0060, PH01002593G0100, PH01002604G0050, PH01002639G0160, PH01002645G0260, PH01002645G0290, PH01002648G0060, PH01002652G0240, PH01002661G0220, PH01002667G0220, PH01002671G0100, PH01002698G0220, PH01002704G0080, PH01002706G0030, PH01002747G0220, PH01002792G0300, PH01002800G0270, PH01002833G0140, PH01002844G0050, PH01002854G0180, PH01002890G0090, PH01002908G0200, PH01003014G0100, PH01003154G0180, PH01003164G0180,
PH01003195G0230, PH01003243G0070, PH01003247G0010, PH01003251G0130, PH01003299G0050, PH01003332G0190, PH01003363G0150, PH01003366G0140, PH01003367G0200, PH01003433G0110, PH01003460G0030, PH01003475G0070, PH01003491G0180, PH01003522G0180, PH01003585G0020, PH01003589G0180, PH01003602G0130, PH01003679G0080, PH01003687G0120, PH01003714G0090, PH01003794G0210, PH01003885G0100, PH01003907G0020, PH01003943G0040, PH01003994G0080,
PH01004078G0140, PH01004090G0100, PH01004246G0080, PH01004271G0030, PH01004292G0050, PH01004295G0100, PH01004448G0020, PH01004452G0080, PH01004518G0160, PH01004589G0010, PH01004589G0020, PH01004668G0070, PH01004727G0150, PH01004821G0050, PH01004834G0080, PH01005066G0040, PH01005177G0110, PH01005177G0120, PH01005328G0020, PH01005352G0110, PH01005416G0050, PH01005449G0030, PH01005460G0120, PH01005484G0020, PH01005485G0060,
PH01005670G0050, PH01005708G0140, PH01005718G0080, PH01005759G0010, PH01005915G0040, PH01005959G0040, PH01006038G0020, PH01006076G0030, PH01006165G0030, PH01006463G0020, PH01006466G0040, PH01006649G0050, PH01006982G0030, PH01007027G0030, PH01007067G0010, PH01007343G0030, PH01007831G0010, PH01010574G0010, PH01013299G0010, PH01015210G0010, PH01027760G0010, PH01040787G0010, PH01057314G0010, PH01079769G0010, PH01088584G0010,
PH01154088G0010, PH01260580G0010
